One subsystem of EMBL GEMs Halalkalibacillus halophilus DSM 18494, a genome-scale metabolic model of Halalkalibacillus halophilus DSM 18494: 6 reactions and 2 genes.
The model file names no subsystems; reactions are grouped by the subsystem or pathway that their identifiers have in BiGG, VMH, KEGG or MetaCyc, so a group may be only a fragment of its pathway.

- 5-Carboxymethyl-2-hydroxymuconate → 5-Carboxy-2-oxohept-3-enedioate in the cytosol. 5 carboxymethyl 2 hydroxymuconate delta isomerase (EC 5.3.3.10), no gene assigned.
- H+ + 5-Carboxy-2-oxohept-3-enedioate → CO2 + 2-Hydroxyhepta-2-4-dienedioate in the cytosol. 5 carboxy 2 oxohept 3 enedioate decarboxylation, encoded by WP_027965345.1.
- H2O + 2-Hydroxyhepta-2-4-dienedioate → 4-Hydroxy-2-ketopimelate in the cytosol. 2hh24dd hydratase, no gene assigned.
- 4-Hydroxy-2-ketopimelate → Pyruvate + Succinic semialdehyde in the cytosol. 4h2kpi Lyase (EC 4.1.2.52), no gene assigned.
- H+ + Nicotinamide adenine dinucleotide - reduced + O2 + 4-Hydroxyphenylacetate → H2O + Nicotinamide adenine dinucleotide + 3-4-Dihydroxyphenylacetate in the cytosol. 4 hydroxyphenylacetate 3 monooxygenase nadh (EC 1.14.14.9), encoded by WP_027965342.1.
- O2 + 3-4-Dihydroxyphenylacetate → H+ + 2-Hydroxy-5-carboxymethylmuconate-Semialdehyde in the cytosol. 3 4 dihydroxyphenylacetate 2 3 dioxygenase (EC 1.13.11.15), no gene assigned.

Genes: WP_027965342.1, WP_027965345.1

Subsystem: 4 hydroxyphenylacetate catabolism